Phosphatidylglycerol biosynthesis in Paenibacillus solani

Class: Phospholipid metabolism. Proteins placed by automatic annotation (unreviewed entries).

Sub-pathway: phosphatidylglycerol from CDP-diacylglycerol
Step 1 of 2: CDP-diacylglycerol--glycerol-3-phosphate 1-phosphatidyltransferase (EC 2.7.8.5). Genes: AM231_12895 (A0A0M1P634), AM231_13920 (A0A0M1P6L1)
  a CDP-1,2-diacyl-sn-glycerol + sn-glycerol 3-phosphate = a 1,2-diacyl-sn-glycero-3-phospho-(1'-sn-glycero-3'-phosphate) + CMP + H(+) [RHEA:12593]
